A KEGG organism pathway
Organism: Thiomicrorhabdus xiamenensis (Prokaryotes > Bacteria > other Gammaproteobacteria > Thiomicrorhabdus)
Projected from a reference pathway through KEGG orthologs, so not all of it need apply to this organism.

Reactions:
  Acyl phosphate + sn-Glycerol 3-phosphate => 1-Acyl-sn-glycerol 3-phosphate. Acyl phosphate + sn-Glycerol 3-phosphate <=> 1-Acyl-sn-glycerol 3-phosphate + Orthophosphate (R12241, EC 2.3.1.275). Catalysed by acyl phosphate:glycerol-3-phosphate acyltransferase: plsY (HQN79_02530).
  1,2-Diacyl-sn-glycerol => Phosphatidate. ATP + 1,2-Diacyl-sn-glycerol <=> ADP + Phosphatidate (R02240, EC 2.7.1.107). Catalysed by diacylglycerol kinase (ATP): HQN79_03385.
  1,2-Diacyl-sn-glycerol => 1,2-Diacyl-3-alpha-D-glucosyl-sn-glycerol. UDP-glucose + 1,2-Diacyl-sn-glycerol <=> UDP + 1,2-Diacyl-3-alpha-D-glucosyl-sn-glycerol (R10850, EC 2.4.1.337). Catalysed by 1,2-diacylglycerol 3-alpha-glucosyltransferase/glucuronosyltransferase: HQN79_03375.
  D-Glycerate => 2-Phospho-D-glycerate. D-Glycerate + ATP <=> 2-Phospho-D-glycerate + ADP (R08572, EC 2.7.1.165). Catalysed by glycerate 2-kinase: HQN79_10990.
  Acyl-[acyl-carrier protein] => Acyl phosphate. Acyl-[acyl-carrier protein] + Orthophosphate <=> Acyl phosphate + Acyl-carrier protein (R12240, EC 2.3.1.274). Catalysed by phosphate acyltransferase: plsX (HQN79_04725).

This pathway is Glycerolipid metabolism - Thiomicrorhabdus xiamenensis.
KEGG pathway txa00561
Class: Metabolism > Lipid metabolism
